L-homocysteine biosynthesis in Candidatus Nitrosoglobus terrae

Class: Amino-acid biosynthesis. Proteins placed by automatic annotation (unreviewed entries).

Sub-pathway: L-homocysteine from S-adenosyl-L-homocysteine
Step 1 of 1: adenosylhomocysteinase (EC 3.13.2.1). Genes: ahcY (TAO_0515, A0A1Q2SL60)
  S-adenosyl-L-homocysteine + H2O = L-homocysteine + adenosine [RHEA:21708]
